L-arabinose degradation via L-ribulose in Streptomyces carminius

Class: Carbohydrate degradation. Proteins placed by automatic annotation (unreviewed entries).

Sub-pathway: D-xylulose 5-phosphate from L-arabinose (bacterial route)
Step 1 of 3: L-arabinose isomerase (EC 5.3.1.4). Genes: araA (CUT44_13610, A0A2M8LZC4)
  beta-L-arabinopyranose = L-ribulose [RHEA:14821]
Step 2 of 3: ribulokinase (EC 2.7.1.16). Genes: araB (CUT44_13605, A0A2M8LZ72)
  L-ribulose + ATP = L-ribulose 5-phosphate + ADP + H(+) [RHEA:22072]
  D-ribulose + ATP = D-ribulose 5-phosphate + ADP + H(+) [RHEA:17601]
